# Cell wall > sporopollenin

Organism: Ostreococcus lucimarinus
Source: MapMan bin assignment (Mercator4 X4, Ensembl Plants 39)

Cell wall > sporopollenin > exine wall formation (2):
OSTLU_17845 OSTLU_19264

Identifier: 21.8
Parent bin: Cell wall
Child terms with annotated genes: Cell wall > sporopollenin > exine wall formation (2)
